Glycogen biosynthesis in Exophiala spinifera

Class: Glycan biosynthesis. Proteins placed by automatic annotation (unreviewed entries).

Member: glycogen(starch) synthase (EC 2.4.1.11). Genes: PV08_02369 (A0A0D1ZZG3)
  [(1->4)-alpha-D-glucosyl](n) + UDP-alpha-D-glucose = [(1->4)-alpha-D-glucosyl](n+1) + UDP + H(+) [RHEA:18549]
Other members. Genes: PV08_08970 (A0A0D2BR96)
